Menaquinone biosynthesis in Halomonas eurihalina

Class: Quinol/quinone metabolism. Proteins placed by automatic annotation (unreviewed entries).

Sub-pathway: menaquinol from 1,4-dihydroxy-2-naphthoate
Step 2 of 2: demethylmenaquinone methyltransferase (EC 2.1.1.163); 2-methoxy-6-polyprenyl-1,4-benzoquinol methylase (EC 2.1.1.201). Genes: ubiE (FZZ93_09980, A0A5D9D871)
  a 2-demethylmenaquinol + S-adenosyl-L-methionine = a menaquinol + S-adenosyl-L-homocysteine + H(+) [RHEA:42640]
  a 2-methoxy-6-(all-trans-polyprenyl)benzene-1,4-diol + S-adenosyl-L-methionine = a 5-methoxy-2-methyl-3-(all-trans-polyprenyl)benzene-1,4-diol + S-adenosyl-L-homocysteine + H(+) [RHEA:28286]
